A KEGG organism pathway
Organism: Nicotiana tomentosiformis (Eukaryotes > Plants > Eudicots > Nightshade family)
Genes are placed on KEGG's reference pathway by orthology. The organism may not use every step.

Reactions:
* Cadaverine => 5-Aminopentanal. Cadaverine + H2O + Oxygen <=> 5-Aminopentanal + Ammonia + Hydrogen peroxide (R06740, EC 1.4.3.21). Catalysed by primary-amine oxidase: 104090200, 104107599, 104092056, 104092059, 104100798, 104110987, 104096221.
* Phenylpyruvate => Phenyllactate. Phenyllactate + NAD+ <=> Phenylpyruvate + NADH + H+ (R01370, EC 1.1.1.237). Catalysed by hydroxyphenylpyruvate reductase: 104089553.
* Phenylpyruvate => Phenyllactate. Phenyllactate + NADP+ <=> Phenylpyruvate + NADPH + H+ (R01371, EC 1.1.1.237). Catalysed by hydroxyphenylpyruvate reductase: 104089553.
* L-Phenylalanine <=> Phenylpyruvate. L-Phenylalanine + 2-Oxoglutarate <=> Phenylpyruvate + L-Glutamate (R00694, EC 2.6.1.1, 2.6.1.5, 2.6.1.9). Catalysed by aspartate aminotransferase, chloroplastic: 104111195; tyrosine aminotransferase: 104119618, 104104119, 104104136, 104104148, 104108282; histidinol-phosphate aminotransferase: 104105751; aspartate aminotransferase, cytoplasmic: 104109843, 104091393; aspartate aminotransferase, mitochondrial: 104090398, 104115756; bifunctional aspartate aminotransferase and glutamate/aspartate-prephenate aminotransferase: 104111606.
* Putrescine => N-Methylputrescine. S-Adenosyl-L-methionine + Putrescine <=> S-Adenosyl-L-homocysteine + N-Methylputrescine (R01153, EC 2.1.1.53). Catalysed by putrescine N-methyltransferase: 104100633, PMT (104117407).
* N-Methylputrescine => 1-Methylpyrrolinium. N-Methylputrescine + Oxygen + H+ <=> 1-Methylpyrrolinium + Hydrogen peroxide + Ammonia (R04027, EC 1.4.3.21). Catalysed by primary-amine oxidase: 104090200, 104107599, 104092056, 104092059, 104100798, 104110987, 104096221.
* Nicotine <=> Nornicotine (R06738). Catalysed by nicotine N-demethylase: 104118452, 104103347, 104103346, 104111262.
* Hygrine => Tropinone. 4-(1-Methyl-2-pyrrolidinyl)-3-oxobutanoate <=> Tropinone (R06733). Catalysed by ecgonone synthase: 104108880.
* Tropinone => Tropine. Tropine + NADP+ <=> Tropinone + NADPH + H+ (R02832, EC 1.1.1.206). Catalysed by tropinone reductase I: 104094669, 104105335, 104114688, 104095639, 104113256, 104120370, 104098055, 104114229.
* 4-(1-Methyl-2-pyrrolidinyl)-3-oxobutanoate => Ecgonone. 4-(1-Methyl-2-pyrrolidinyl)-3-oxobutanoate + [Reduced NADPH---hemoprotein reductase] + Oxygen <=> Ecgonone + [Oxidized NADPH---hemoprotein reductase] + 2 H2O (R13546, EC 1.14.14.194). Catalysed by ecgonone synthase: 104108880.

Other genes on the map:
* 104111718: chalcone synthase 1B [K00660; EC 2.3.1.74]
* 104102692: chalcone synthase J-like [K00660; EC 2.3.1.74]
* 104102693: chalcone synthase G-like [K00660; EC 2.3.1.74]
* 104109127: chalcone synthase 2 [K00660; EC 2.3.1.74]

Name of this pathway: Tropane, piperidine and pyridine alkaloid biosynthesis - Nicotiana tomentosiformis
KEGG pathway nto00960
Class: Metabolism > Biosynthesis of other secondary metabolites
